Lipoprotein biosynthesis (signal peptide cleavage) in Aureimonas pseudogalii

Class: Protein modification. Proteins placed by automatic annotation (unreviewed entries).

Other members. Genes: lspA (GGR04_001617, A0A7W6ED10)
